MapMan bin: Cell cycle organisation > organelle division > plastid division > peptidoglycan system > GlcNAc:UDP-N-acetylmuramic acid pentapeptide-PP-undecaprenol formation > enzyme MraY
Species: Marchantia polymorpha
Database: MapMan bin assignment (PLAZA 5.0)
Identifier: 13.6.1.8.3.1
Parent bin: Cell cycle organisation > organelle division > plastid division > peptidoglycan system > GlcNAc:UDP-N-acetylmuramic acid pentapeptide-PP-undecaprenol formation

Genes assigned to this bin (1):
- Mapoly0001s0010
